Organism: Pseudoduganella albidiflava DSM 17472, genome GCF_004322755.1 (Betaproteobacteria); 8 of 10 orthologous groups of one pathway present.

- ThrA, Homoserine dehydrogenase (COG0460; EC 1.1.1.3): EYF70_RS05540 (WP_131144516.1, 440 aa)
- MetC, Cystathionine gamma-synthase (COG0626; EC 2.5.1.48): EYF70_RS14260 (WP_131146005.1, 393 aa), EYF70_RS14620 (WP_131146068.1, 417 aa)
- MET2, Homoserine O-acetyltransferase (COG2021; EC 2.3.1.31): EYF70_RS24775 (WP_229420953.1, 381 aa)
- MET17, O-acetylhomoserine sulfhydrylase (COG2873; EC 2.5.1.49): EYF70_RS05365 (WP_131144489.1, 413 aa)
- MetE, Methionine synthase II (cobalamin-independent) (COG0620; EC 2.1.1.14): EYF70_RS28130 (WP_131148318.1, 826 aa)
- MetH1, Methionine synthase I (cobalamin-dependent), methyltransferase domain (COG0646; EC 2.1.1.13): EYF70_RS24590 (WP_131147750.1, 1256 aa)
- MetH2, Methionine synthase I, cobalamin-binding domain (COG1410; EC 2.1.1.13): EYF70_RS24590 (WP_131147750.1, 1256 aa)
- MetK, S-adenosylmethionine synthetase (COG0192; EC 2.5.1.6): EYF70_RS27220 (WP_131148158.1, 389 aa)
Not found in this genome: MetA (COG1897), MetK2 (COG1812)

Pathway or system: Methionine biosynthesis.
